Platelet Aggregation (Plug Formation)

Organism: Canis familiaris
Source: Reactome R-CFA-76009

Inferred computationally, by protein orthology, from the curated human pathway; names of forms and residue numbers follow that pathway's proteins.

PMID: 17585075, 18174460

Parent pathway: Platelet activation, signaling and aggregation
Contains the pathways:
- Adrenaline signalling through Alpha-2 adrenergic receptor
- Integrin signaling

Genes (sub-pathways included) (26): A0A8I3NGQ0, ADRA2A, ADRA2B, ADRA2C, APBB1IP, BCAR1, CSK, FN1, GRB2, ITGA2B, ITGB3, PDPK1, PTK2, PTPN1, RAP1A, RAP1B, RAPGEF3, RAPGEF4, RASGRP1, RASGRP2, SHC1, SOS1, SRC, SYK, TLN1, VWF